Organism: Mesorhizobium australicum WSM2073. Proteins placed by automatic annotation (unreviewed entries).

Sub-pathway: dinitrogen from nitrate
Step 2 of 4: nitrite reductase (NO-forming) (EC 1.7.2.1). Genes: Mesau_02511 (L0KLG3)
  nitric oxide + Fe(III)-[cytochrome c] + H2O = Fe(II)-[cytochrome c] + nitrite + 2 H(+) [RHEA:15233]

Pathway: nitrate reduction (denitrification) (nitrogen metabolism) in Mesorhizobium australicum WSM2073.
